Lyases: carbon-oxygen lyases (EC 4.2) in the metabolic network seed_Opt85962_1 of Helicobacter pylori (strain ATCC 700392 / 26695) (Campylobacter pylori)

- carbonate hydro-lyase (carbon-dioxide-forming) (rxn00102): hydrogencarbonate + H(+) <=> CO2 + H2O [cytoplasm]. Genes: peg.4. EC 4.2.1.1
- 5-aminolevulinate hydro-lyase (adding 5-aminolevulinate and cyclizing; porphobilinogen-forming) (rxn00029): 2 5-aminolevulinate => H(+) + porphobilinogen + 2 H2O [cytoplasm]. Genes: peg.160. EC 4.2.1.24
- 4a-hydroxytetrahydrobiopterin hydro-lyase (rxn03236): (4aS,6R)-4a-hydroxy-L-erythro-5,6,7,8-tetrahydrobiopterin <=> (6R)-L-erythro-6,7-dihydrobiopterin + H2O [cytoplasm]. EC 4.2.1.96
- O-phospho-L-homoserine phosphate-lyase (adding water;L-threonine-forming) (rxn01069): O-phospho-L-homoserine + H2O => L-threonine + phosphate [cytoplasm]. Genes: peg.96. EC 4.2.3.1
- Hydroxymethylbilane hydro-lyase(cyclizing) (rxn02264): uroporphyrinogen III + H2O <=> hydroxymethylbilane [cytoplasm]. Genes: peg.1212. EC 4.2.1.75
- 4-methyl-3-hydroxy-hexanoyl-ACP hydro-lyase (rxn05361): 4-methyl-3-hydroxy-hexanoyl-ACP <=> 4-methyl-trans-hex-2-enoyl-ACP + H2O [cytoplasm]. Genes: peg.1363. EC 4.2.1.0
- 6-methyl-3-hydroxy-octanoyl-ACP hydro-lyase (rxn05365): 6-methyl-3-hydroxy-octanoyl-ACP <=> 6-methyl-trans-oct-2-enoyl-ACP + H2O [cytoplasm]. Genes: peg.1363. EC 4.2.1.0
- 8-methyl-3-hydroxy-decanoyl-ACP hydro-lyase (rxn05369): 8-methyl-3-hydroxy-decanoyl-ACP <=> 8-methyl-trans-dec-2-enoyl-ACP + H2O [cytoplasm]. Genes: peg.1363. EC 4.2.1.0
- 10-methyl-3-hydroxy-dodecanoyl-ACP hydro-lyase (rxn05373): 10-methyl-trans-dodec-2-enoyl-ACP + H2O <=> 10-methyl-3-hydroxy-dodecanoyl-ACP [cytoplasm]. Genes: peg.1363. EC 4.2.1.0
- 12-methyl-3-hydroxy-tetra-decanoyl-ACP hydro-lyase (rxn05377): 12-methyl-trans-tetra-dec-2-enoyl-ACP + H2O <=> 12-methyl-3-hydroxy-tetra-decanoyl-ACP [cytoplasm]. Genes: peg.1363. EC 4.2.1.0
- 14-methyl-3-hydroxy-hexa-decanoyl-ACP hydro-lyase (rxn05381): 14-methyl-trans-hexa-dec-2-enoyl-ACP + H2O <=> 14-methyl-3-hydroxy-hexa-decanoyl-ACP [cytoplasm]. Genes: peg.1363. EC 4.2.1.0
- 5-methyl-3-hydroxy-hexanoyl-ACP hydro-lyase (rxn05386): 5-methyl-3-hydroxy-hexanoyl-ACP <=> 5-methyl-trans-hex-2-enoyl-ACP + H2O [cytoplasm]. Genes: peg.1363. EC 4.2.1.0
- 7-methyl-3-hydroxy-octanoyl-ACP hydro-lyase (rxn05390): 7-methyl-3-hydroxy-octanoyl-ACP <=> 7-methyl-trans-oct-2-enoyl-ACP + H2O [cytoplasm]. Genes: peg.1363. EC 4.2.1.0
- 9-methyl-3-hydroxy-decanoyl-ACP hydro-lyase (rxn05394): 9-methyl-3-hydroxy-decanoyl-ACP <=> 9-methyl-trans-dec-2-enoyl-ACP + H2O [cytoplasm]. Genes: peg.1363. EC 4.2.1.0
- 11-methyl-3-hydroxy-dodecanoyl-ACP hydro-lyase (rxn05398): 11-methyl-trans-dodec-2-enoyl-ACP + H2O <=> 11-methyl-3-hydroxy-dodecanoyl-ACP [cytoplasm]. Genes: peg.1363. EC 4.2.1.0
- 13-methyl-3-hydroxy-tetra-decanoyl-ACP hydro-lyase (rxn05402): 13-methyl-trans-tetra-dec-2-enoyl-ACP + H2O <=> 13-methyl-3-hydroxy-tetra-decanoyl-ACP [cytoplasm]. Genes: peg.1363. EC 4.2.1.0
- 15-methyl-3-hydroxy-hexa-decanoyl-ACP hydro-lyase (rxn05406): 15-methyl-trans-hexa-dec-2-enoyl-ACP + H2O <=> 15-methyl-3-hydroxy-hexa-decanoyl-ACP [cytoplasm]. Genes: peg.1363. EC 4.2.1.0
- 4-methyl-3-hydroxy-pentanoyl-ACP hydro-lyase (rxn05411): 4-methyl-3-hydroxy-pentanoyl-ACP <=> 4-methyl-trans-pent-2-enoyl-ACP + H2O [cytoplasm]. Genes: peg.1363. EC 4.2.1.0
- 6-methyl-3-hydroxy-heptanoyl-ACP hydro-lyase (rxn05415): 6-methyl-3-hydroxy-heptanoyl-ACP <=> 6-methyl-trans-hept-2-enoyl-ACP + H2O [cytoplasm]. Genes: peg.1363. EC 4.2.1.0
- 8-methyl-3-hydroxy-nonanoyl-ACP hydro-lyase (rxn05419): 8-methyl-3-hydroxy-nonanoyl-ACP <=> 8-methyl-trans-non-2-enoyl-ACP + H2O [cytoplasm]. Genes: peg.1363. EC 4.2.1.0
- 10-methyl-3-hydroxy-undecanoyl-ACP hydro-lyase (rxn05423): 10-methyl-trans-undec-2-enoyl-ACP + H2O <=> 10-methyl-3-hydroxy-undecanoyl-ACP [cytoplasm]. Genes: peg.1363. EC 4.2.1.0
- 12-methyl-3-hydroxy-tridecanoyl-ACP hydro-lyase (rxn05427): 12-methyl-trans-tridec-2-enoyl-ACP + H2O <=> 12-methyl-3-hydroxy-tridecanoyl-ACP [cytoplasm]. Genes: peg.1363. EC 4.2.1.0
- 14-methyl-3-hydroxy-pentadecanoyl-ACP hydro-lyase (rxn05431): 14-methyl-trans-pentadec-2-enoyl-ACP + H2O <=> 14-methyl-3-hydroxy-pentadecanoyl-ACP [cytoplasm]. Genes: peg.1363. EC 4.2.1.0
- trans-Octodec-2-enoyl-ACP hydro-lyase (rxn05462): 3-Hydroxyoctodecanoyl-ACP <=> trans-Octodec-2-enoyl-ACP + H2O [cytoplasm]. Genes: peg.1363. EC 4.2.1.0
- L-Serine hydro-lyase (adding homocysteine) (rxn00953): L-homocysteine + L-serine <=> D-cystathionine + H2O [cytoplasm]. Genes: peg.105. EC 4.2.1.22
- prephenate hydro-lyase (decarboxylating; phenylpyruvate-forming) (rxn01000): H(+) + prephenate => CO2 + 3-phenylpyruvate + H2O [cytoplasm]. EC 4.2.1.51
- 2-Dehydro-3-deoxy-D-arabino-heptonate 7-phosphate phosphate-lyase (cyclyzing) (rxn02212): 7-phospho-2-dehydro-3-deoxy-D-arabino-heptonate => 3-dehydroquinate + phosphate [cytoplasm]. Genes: peg.279. EC 4.2.3.4
- 3-Dehydroquinate hydro-lyase (rxn02213): 3-dehydroquinate => 3-dehydroshikimate + H2O [cytoplasm]. Genes: peg.1025. EC 4.2.1.10
- citrate hydro-lyase (cis-aconitate-forming) (rxn00974): cis-aconitate + H2O <=> citrate [cytoplasm]. Genes: peg.770. EC 4.2.1.3
- isocitrate hydro-lyase (cis-aconitate-forming) (rxn01388): cis-aconitate + H2O <=> isocitrate(3-) [cytoplasm]. Genes: peg.770. EC 4.2.1.3
- citrate hydroxymutase (rxn00973): citrate <=> isocitrate(3-) [cytoplasm]. Genes: peg.770. EC 4.2.1.3
- dTDPglucose 4,6-hydro-lyase (rxn01997): dTDP-alpha-D-glucose => dTDP-4-dehydro-6-deoxy-alpha-D-glucose + H2O [cytoplasm]. EC 4.2.1.46
- L-serine hydro-lyase [adding 1-C-(indol-3-yl)glycerol 3-phosphate; L-tryptophan and glyceraldehyde-3-phosphate-forming] (rxn01964): L-tryptophan + D-glyceraldehyde 3-phosphate + H2O <=> (1S,2R)-1-C-(indol-3-yl)glycerol 3-phosphate + L-serine [cytoplasm]. Genes: peg.1265 and peg.1266. EC 4.2.1.20
- L-serine hydro-lyase (adding indole; L-tryptophan-forming) (rxn00474): L-tryptophan + H2O <=> indole + L-serine [cytoplasm]. Genes: peg.1265 and peg.1266. EC 4.2.1.20
- (1R,6R)-6-hydroxy-2-succinylcyclohexa-2,4-diene-1-carboxylate hydrolyase (2-succinylbenzoate-forming) (rxn02832): (1R,6R)-6-hydroxy-2-succinyl-cyclohexa-2,4-diene-1-carboxylate => 2-succinylbenzoate + H2O [cytoplasm]. EC 4.2.1.113
- 2-succinyl-6-hydroxy-2,4-cyclohexadiene-1-carboxylate synthase (rxn11703): 5-enolpyruvoyl-6-hydroxy-2-succinyl-cyclohex-3-ene-1-carboxylate => (1R,6R)-6-hydroxy-2-succinyl-cyclohexa-2,4-diene-1-carboxylate + pyruvate [cytoplasm]. EC 4.2.99.20
- uracil hydro-lyase (adding D-ribose 5-phosphate;pseudouridine-5'-phosphate-forming) (rxn00776): alpha-D-ribofuranose 5-phosphate + Uracil <=> 2 H(+) + psi-UMP + H2O [cytoplasm]. Genes: REMOVE. EC 4.2.1.70
- (R)-2,3-Dihydroxy-3-methylpentanoate hydro-lyase (rxn03437): (2R,3R)-2,3-dihydroxy-3-methylpentanoate => (S)-3-methyl-2-oxopentanoate + H2O [cytoplasm]. EC 4.2.1.9
- 6-Phospho-D-gluconate hydro-lyase(2-dehydro-3-deoxy-6-phospho-D-gluconate-forming) (rxn01477): 6-phospho-D-gluconate => 2-dehydro-3-deoxy-6-phospho-D-gluconate + H2O [cytoplasm]. Genes: peg.1087. EC 4.2.1.12
- (S)-malate hydro-lyase (fumarate-forming) (rxn00799): (S)-malate <=> fumarate + H2O [cytoplasm]. Genes: peg.1313. EC 4.2.1.2
- O-Phospho-4-hydroxy-L-threonine phospho-lyase (adding water) (rxn03446): 4-(phosphooxy)-L-threonine + H2O => 4-hydroxy-L-threonine + phosphate [cytoplasm]. Genes: peg.96. EC 4.2.3.1
- 5-O-(1-Carboxyvinyl)-3-phosphoshikimate phosphate-lyase (chorismate-forming) (rxn01255): 5-O-(1-carboxyvinyl)-3-phosphoshikimate => chorismate + phosphate [cytoplasm]. Genes: peg.655. EC 4.2.3.5
- 2-phospho-D-glycerate hydro-lyase (phosphoenolpyruvate-forming) (rxn00459): (2R)-2-phosphoglycerate <=> phosphoenolpyruvate + H2O [cytoplasm]. Genes: peg.151. EC 4.2.1.11
